Pathway: Integrated stress response (ISR) signaling pathway - Deinococcus gobiensis
KEGG pathway dgo04156
Organism: Deinococcus gobiensis (Prokaryotes > Bacteria > Deinococcota > Deinococcus)
The steps and any description are KEGG's general ones. This genome's genes are matched to them by orthology.
Class: Cellular Processes > Cell growth and death

## Genes
- DGo_CAt017: tRNA-Met [K14230]
- DGo_CAt029: tRNA-Met [K14230]
- dnaK (DGo_CA2644): DnaK-like protein [K04043]
- groEL (DGo_CA2525): chaperonin GroEL [K04077; EC 5.6.1.7]
